Cell division > cell cycle organisation > chromatin condensation > condensin I/II complex > component CAP-C/SMC4
Cucumis sativus, MapMan bin assignment (MapMan store resource 536)

Identifier: 13.2.2.1.1
Parent bin: Cell division > cell cycle organisation > chromatin condensation > condensin I/II complex

Genes assigned to this bin (1):
- csav3_5g027630
